Arginine biosynthesis in Halorhabdus tiamatea SARL4B

Genome GCF_000470655.1 (Euryarchaeota); 10 of 12 orthologous groups present.

- ArgA, N-acetylglutamate synthase (COG1246; EC 2.3.1.1): HTIA_RS04140 (WP_008525683.1, 160 aa), HTIA_RS11130 (WP_008523768.1, 193 aa), HTIA_RS11245 (WP_020936380.1, 178 aa)
  L-glutamate + acetyl-CoA = N-acetyl-L-glutamate + CoA + H(+)
- ArgB, N-acetylglutamate kinase (COG0548; EC 2.7.2.8): HTIA_RS07615 (WP_008527719.1, 312 aa)
  N-acetyl-L-glutamate + ATP = N-acetyl-L-glutamyl 5-phosphate + ADP
- ArgC, N-acetyl-gamma-glutamylphosphate reductase (COG0002; EC 1.2.1.38): HTIA_RS07610 (WP_008527721.1, 352 aa)
  N-acetyl-L-glutamate 5-semialdehyde + phosphate + NADP(+) = N-acetyl-L-glutamyl 5-phosphate + NADPH + H(+)
- ArgD, Acetylornithine aminotransferase (COG4992; EC 2.6.1.11;EC 2.6.1.17): HTIA_RS07620 (WP_008527716.1, 375 aa)
  N(2)-acetyl-L-ornithine + 2-oxoglutarate = N-acetyl-L-glutamate 5-semialdehyde + L-glutamate; N-succinyl-(2S,6S)-2,6-diaminopimelate + 2-oxoglutarate = (S)-2-succinylamino-6-oxoheptanedioate + L-glutamate
- ArgE, Acetylornithine deacetylase (COG0624; EC 3.5.1.16): HTIA_RS07625 (WP_008527714.1, 359 aa), HTIA_RS12050 (WP_008527122.1, 363 aa)
  N(2)-acetyl-L-ornithine + H2O = L-ornithine + acetate
- CarA, Carbamoylphosphate synthase small subunit (COG0505; EC 6.3.5.5): HTIA_RS01655 (WP_008524648.1, 347 aa)
  hydrogencarbonate + L-glutamine + 2 ATP + H2O = carbamoyl phosphate + L-glutamate + 2 ADP + phosphate + 2 H(+)
- CarB, Carbamoylphosphate synthase large subunit (COG0458; EC 6.3.5.5): HTIA_RS00140 (WP_008525269.1, 1077 aa)
  hydrogencarbonate + L-glutamine + 2 ATP + H2O = carbamoyl phosphate + L-glutamate + 2 ADP + phosphate + 2 H(+)
- ArgF, Ornithine carbamoyltransferase (COG0078; EC 2.1.3.3): HTIA_RS07630 (WP_008527713.1, 298 aa)
  carbamoyl phosphate + L-ornithine = L-citrulline + phosphate + H(+)
- ArgG, Argininosuccinate synthase (COG0137; EC 6.3.4.5): HTIA_RS07595 (WP_008527724.1, 409 aa)
  L-citrulline + L-aspartate + ATP = 2-(N(omega)-L-arginino)succinate + AMP + diphosphate + H(+)
- ArgH, Argininosuccinate lyase (COG0165; EC 4.3.2.1): HTIA_RS07600 (WP_020936210.1, 510 aa)
  2-(N(omega)-L-arginino)succinate = fumarate + L-arginine
Not found in this genome: ArgJ (COG1364), ArgD (COG0160)
